# Tyrosine metabolism - Enterococcus faecalis D32
KEGG pathway efd00350
Organism: Enterococcus faecalis D32 (Prokaryotes > Bacteria > Bacilli > Enterococcus)
Derived from the reference map by orthology, which does not show that the pathway is active here.
Class: Metabolism > Amino acid metabolism

Reactions
  3,4-Dihydroxyphenylethyleneglycol <=> 3,4-Dihydroxymandelaldehyde. 3,4-Dihydroxyphenylethyleneglycol + NAD+ <=> 3,4-Dihydroxymandelaldehyde + NADH + H+ (R04880, EC 1.1.1.1). Catalysed by acetaldehyde dehydrogenase / alcohol dehydrogenase: EFD32_0711.

Other genes on the map
  EFD32_0448: tyrosine decarboxylase [K22330; EC 4.1.1.25]

Compounds on the reference map, across all species
Pyruvate; Succinate; L-Tyrosine; Fumarate; Phenol; Acetoacetate; Succinate semialdehyde; 3,4-Dihydroxy-L-phenylalanine; Tyramine; Hydroquinone; Homogentisate; L-Noradrenaline; 2,5-Dihydroxybenzoate; 4-Hydroxyphenylacetate; L-Adrenaline; 4-Coumarate; Dopaquinone; 4-Maleylacetoacetate; 3,5-Diiodo-L-tyrosine; 4-Fumarylacetoacetate; 3,4-Dihydroxyphenylacetate; 3-(4-Hydroxyphenyl)pyruvate; Maleic acid; L-Dopachrome; Thyroxine; Rosmarinate; Maleylpyruvate; N-Methyltyramine; Triiodothyronine; 3-Fumarylpyruvate; 3-Iodo-L-tyrosine; 2-Oxohept-3-enedioate; 4-Chlorophenylacetate; Dopamine; 4-Hydroxyphenylacetaldehyde; (R)-3-(4-Hydroxyphenyl)lactate; 3,4-Dihydroxyphenylacetaldehyde; 3-(3,4-Dihydroxyphenyl)pyruvate; 5-Carboxy-2-oxohept-3-enedioate; 5,6-Dihydroxyindole-2-carboxylate; 5-Carboxymethyl-2-hydroxymuconate; 3-Amino-3-(4-hydroxyphenyl)propanoate; 2-Hydroxy-5-carboxymethylmuconate semialdehyde; 4-(L-Alanin-3-yl)-2-hydroxy-cis,cis-muconate 6-semialdehyde; 5-(L-Alanin-3-yl)-2-hydroxy-cis,cis-muconate 6-semialdehyde; 4-Hydroxyphenylacetyl-CoA; 2-Hydroxy-3-(4-hydroxyphenyl)propenoate; 3,4-Dihydroxyphenylethyleneglycol; 3,4-Dihydroxymandelaldehyde; 5,6-Dihydroxyindole; Indole-5,6-quinone; 3,4-Dihydroxymandelate; 3-Methoxy-4-hydroxyphenylacetaldehyde; Homovanillate; 3-Methoxy-4-hydroxyphenylglycolaldehyde; 3-Methoxy-4-hydroxymandelate; Gentisate aldehyde; 3-Methoxytyramine; L-Metanephrine; L-Normetanephrine; 3-Hydroxyphenylacetate; 3-Methoxy-4-hydroxyphenylethyleneglycol; 4-Hydroxyphenylacetylglutamic acid; p-Hydroxyphenylacetylglycine; 2-Hydroxyhepta-2,4-dienedioate; 2-Carboxy-2,3-dihydro-5,6-dihydroxyindole; 4-Hydroxyphenylethanol; Salidroside; Stizolobate; Stizolobinate; Hordenine; 2,4-Dihydroxyhept-2-enedioate; 3,4-Dihydroxyphenylpropanoate; Cysteinyldopa; Phaeomelanin; Eumelanin; 5,6-Indolequinone-2-carboxylic acid; (R)-3-(3,4-Dihydroxyphenyl)lactate; Atromentin

Related pathways
  Citrate cycle (TCA cycle); Phenylalanine, tyrosine and tryptophan biosynthesis; Pyruvate metabolism; Butanoate metabolism
